Organism: Venturia effusa. Proteins placed by automatic annotation (unreviewed entries).

Sub-pathway: chorismate from D-erythrose 4-phosphate and phosphoenolpyruvate
Step 1 of 7: 3-deoxy-7-phosphoheptulonate synthase (EC 2.5.1.54). Genes: ARO8 (FKW77_009675, A0A517L062)
  D-erythrose 4-phosphate + phosphoenolpyruvate + H2O = 7-phospho-2-dehydro-3-deoxy-D-arabino-heptonate + phosphate [RHEA:14717]
Step 6 of 7: 3-phosphoshikimate 1-carboxyvinyltransferase (EC 2.5.1.19); 3-dehydroquinate synthase (EC 4.2.3.4); 3-dehydroquinate dehydratase (EC 4.2.1.10); shikimate dehydrogenase (NADP(+)) (EC 1.1.1.25); shikimate kinase (EC 2.7.1.71). Genes: FKW77_009824 (A0A517L691)
  3-phosphoshikimate + phosphoenolpyruvate = 5-O-(1-carboxyvinyl)-3-phosphoshikimate + phosphate [RHEA:21256]
  7-phospho-2-dehydro-3-deoxy-D-arabino-heptonate = 3-dehydroquinate + phosphate [RHEA:21968]
  3-dehydroquinate = 3-dehydroshikimate + H2O [RHEA:21096]
  shikimate + NADP(+) = 3-dehydroshikimate + NADPH + H(+) [RHEA:17737]
  shikimate + ATP = 3-phosphoshikimate + ADP + H(+) [RHEA:13121]
Step 7 of 7: chorismate synthase (EC 4.2.3.5). Genes: ARO2 (FKW77_010528, A0A517KXT8)
  5-O-(1-carboxyvinyl)-3-phosphoshikimate = chorismate + phosphate [RHEA:21020]

Pathway: chorismate biosynthesis (metabolic intermediate biosynthesis) in Venturia effusa.
